Polypeptide chain elongation in Flavobacterium swingsii

Class: Protein biosynthesis. Proteins placed by automatic annotation (unreviewed entries).

Other members. Genes: efp (SAMN05660845_2494, A0A1I0ZWA8)
